Organism: Ceratophyllum demersum
Source: MapMan bin assignment (PLAZA 5.0)

Subgroup 1 (63):
CDE09G0039, CDE04G1737, CDE04G2153, CDE04G2096, CDE08G0851, CDE06G0282, CDE04G0382, CDE03G0031, CDE06G0358, CDE02G3898, CDE03G0342, CDE01G0050, CDE02G3807, CDE02G2962, CDE02G3005, CDE08G1281, CDE08G1650, CDE12G0509, CDE02G2173, CDE06G0681, CDE04G1015, CDE06G2210, CDE07G0523, CDE04G0505, CDE08G1122,
CDE07G1225, CDE08G1274, CDE07G0237, CDE05G1115, CDE04G3323, CDE06G1603, CDE08G1625, CDE01G0504, CDE05G0581, CDE02G2892, CDE04G2784, CDE06G0881, CDE08G0366, CDE06G2312, CDE02G3937, CDE02G0856, CDE09G0718, CDE07G1565, CDE08G0069, CDE02G3466, CDE07G1231, CDE05G0591, CDE09G1285, CDE06G1506, CDE04G1768,
CDE02G0621, CDE08G1081, CDE05G2222, CDE05G2672, CDE07G0695, CDE08G1210, CDE05G0280, CDE06G1847, CDE04G1911, CDE06G2237, CDE09G1164, CDE08G0293, CDE09G0805

Subgroup 2 (7):
CDE06G0175, CDE02G3399, CDE04G2092, CDE10G0387, CDE10G0835, CDE06G0249, CDE03G0485

Subgroup 3 (7):
CDE11G0118, CDE02G3898, CDE06G2210, CDE05G2009, CDE02G0788, CDE01G0364, CDE07G1565

TGA activity (15):
CDE08G1468, CDE05G3362, CDE07G0511, CDE08G0707, CDE09G1300, CDE02G2881, CDE04G2478, CDE02G1148, CDE10G1289, CDE08G0730, CDE05G0375, CDE07G0077, CDE08G0481, CDE08G1563, CDE10G0771

MapMan bin: RNA biosynthesis > transcriptional regulation > bZIP  transcription factor superfamily
Identifier: 15.5.4
Parent bin: RNA biosynthesis > transcriptional regulation
Child terms with annotated genes: RNA biosynthesis > transcriptional regulation > bZIP  transcription factor superfamily > transcription factor (bZIP) (63); RNA biosynthesis > transcriptional regulation > bZIP  transcription factor superfamily > transcription factor (DOG) (7); RNA biosynthesis > transcriptional regulation > bZIP  transcription factor superfamily > transcription factor (HY5) (7); RNA biosynthesis > transcriptional regulation > bZIP  transcription factor superfamily > TGA transcription factor activity (15)
